MapMan bin: RNA processing > RNA modification > adenosine deamination > tRNA adenosine deaminase (TAD1)
Species: Carica papaya
Database: MapMan bin assignment (PLAZA 5.0)
Identifier: 16.5.1.1
Parent bin: RNA processing > RNA modification > adenosine deamination

Genes assigned to this bin (1):
- Cpa.g.sc18.234
